MapMan bin: RNA processing > RNA 3'-end processing > mRNA polyadenylation > Cleavage and Polyadenylation Specificity Factor (CPSF) complex > component CPSF100/Ydh1
Species: Actinidia chinensis
Database: MapMan bin assignment (PLAZA 5.0)
Identifier: 16.3.1.2.2
Parent bin: RNA processing > RNA 3'-end processing > mRNA polyadenylation > Cleavage and Polyadenylation Specificity Factor (CPSF) complex

Genes assigned to this bin (4):
- Actinidia02884
- Actinidia25881
- Actinidia34125
- Actinidia34126
